One subsystem of phaeogem Fistulifera solaris, a genome-scale metabolic model of Fistulifera solaris: 4 reactions and 14 genes.

- a 1-arachidonoyl-2-acyl-sn-glycerol 3-phosphate + H2O -> a 1-arachidonoyl-2-acyl-sn-glycerol + phosphate in the cytosol. phosphatidate phosphatase LPIN, encoded by (FisN_4Lu598 and FisN_24Lu057) or (FisN_1Lh359) or (FisN_1Hh359).
- a 1-arachidonoyl-2-acyl-sn-glycerol + CDP-choline -> a 1-arachidonoyl-2-acyl-sn-glycero-3-phosphocholine + CMP + H+ in the cytosol. choline/ethanolamine phosphotransferase, encoded by (FisN_4Lh550 and FisN_4Hh550) or (FisN_1Lh645 and FisN_1Hh645) or (FisN_17Hh065 and FisN_17Lh065).
- H2O + a 2-lyso-(N-arachidonoyl)ethanolamine plasmalogen -> a 1-O-(alk-1-enyl)-sn-3-phosphoglycerol + anandamide + H+ in the cytosol. RXN-20551, encoded by FisN_25Hh208 and FisN_25Lh208.
- H2O + an N-(arachidonoyl)ethanolamine plasmalogen -> a 2-acyl-1-Z-alk-1-enyl-sn-glycerol 3-phosphoate + anandamide + H+ in the cytosol. N-acyl-phosphatidylethanolamine-hydrolysing phospholipase D, encoded by FisN_15Lh031 and FisN_15Hh031.

Genes: FisN_4Lh550, FisN_4Hh550, FisN_1Lh645, FisN_1Hh645, FisN_17Hh065, FisN_17Lh065, FisN_4Lu598, FisN_24Lu057, FisN_1Lh359, FisN_1Hh359, FisN_25Hh208, FisN_25Lh208, FisN_15Lh031, FisN_15Hh031

Subsystem: anandamide biosynthesis II